L-methionine biosynthesis via salvage pathway in Coprinopsis marcescibilis

Class: Amino-acid biosynthesis. Proteins placed by automatic annotation (unreviewed entries).

Sub-pathway: S-methyl-5-thio-alpha-D-ribose 1-phosphate from S-methyl-5'-thioadenosine (phosphorylase route)
Step 1 of 1: S-methyl-5'-thioadenosine phosphorylase (EC 2.4.2.28). Genes: FA15DRAFT_671118 (A0A5C3KRB2)
  S-methyl-5'-thioadenosine + phosphate = 5-(methylsulfanyl)-alpha-D-ribose 1-phosphate + adenine [RHEA:11852]

Sub-pathway: L-methionine from S-methyl-5-thio-alpha-D-ribose 1-phosphate
Step 1 of 6: S-methyl-5-thioribose-1-phosphate isomerase (EC 5.3.1.23). Genes: MRI1 (FA15DRAFT_667420, A0A5C3L1E1)
  5-(methylsulfanyl)-alpha-D-ribose 1-phosphate = 5-(methylsulfanyl)-D-ribulose 1-phosphate [RHEA:19989]
Step 2 of 6: methylthioribulose 1-phosphate dehydratase (EC 4.2.1.109). Genes: MDE1 (FA15DRAFT_670907, A0A5C3KS35)
  5-(methylsulfanyl)-D-ribulose 1-phosphate = 5-methylsulfanyl-2,3-dioxopentyl phosphate + H2O [RHEA:15549]
Step 5 of 6: acireductone dioxygenase (Ni(2+)-requiring) (EC 1.13.11.53); acireductone dioxygenase (Fe(2+)-requiring) (EC 1.13.11.54). Genes: ADI1 (FA15DRAFT_755894, A0A5C3KXJ5), ADI1 (FA15DRAFT_668602, A0A5C3KYW0)
  1,2-dihydroxy-5-(methylsulfanyl)pent-1-en-3-one + O2 = 3-(methylsulfanyl)propanoate + CO + formate + 2 H(+) [RHEA:14161]
  1,2-dihydroxy-5-(methylsulfanyl)pent-1-en-3-one + O2 = 4-methylsulfanyl-2-oxobutanoate + formate + 2 H(+) [RHEA:24504]
